# RNA biosynthesis > RNA polymerase II-dependent transcription > transcription co-activation > MEDIATOR complex > regulatory kinase module > component MED12

Organism: Glycine max
Source: MapMan bin assignment (MapMan store resource 533)

Genes assigned to this bin (4):
LOC100811040, LOC100806985, LOC100781696, LOC100782672

Identifier: 15.3.4.4.4.1
Parent bin: RNA biosynthesis > RNA polymerase II-dependent transcription > transcription co-activation > MEDIATOR complex > regulatory kinase module
